Flavin biosynthesis

Organism: Brassica juncea
Source: Plant Reactome R-BJU-1119379; GO: FAD biosynthetic process (GO:0006747)

Inferred computationally, by protein orthology, from the curated rice pathway; names of forms and residue numbers follow that pathway's proteins.

Part of: Cofactor biosyntheses

Steps, following the curated links (steps without a link are placed after those that make their inputs):

Reaction 1: GTP cyclohydrolase II
Reaction: 3 H2O + GTP → 2,5-diamino-6-(ribosylamino)-4-(3H)-pyrimidinone 5'-phosphate + PPi + HCOOH
Location: cytosol
Catalysed by: GTP cyclohydrolase II, GTP cyclohydrolase II activity (EC 3.5.4.25)
Where:
  2,5-diamino-6-(ribosylamino)-4-(3H)-pyrimidinone 5'-phosphate = 2,5-diamino-4-hydroxy-6-(5-phosphoribosylamino)pyrimidine
  HCOOH = formate
  GTP cyclohydrolase II = any of Homologues of riboflavin biosynthesis protein ribAB (LOC_OS02G36340.1), Homologues of riboflavin biosynthesis protein ribAB (LOC_OS05G38570.1)
  Homologues of riboflavin biosynthesis protein ribAB (LOC_OS02G36340.1) = any of BjuB02g15080S, BjuB07g35700S, BjuA09g10620S
  Homologues of riboflavin biosynthesis protein ribAB (LOC_OS05G38570.1) = any of BjuA02g33110S, BjuB05g30230S, BjuUnng23420S
Followed by: step 2

Reaction 2: diaminohydroxyphosphoribosylaminopyrimidine deaminase
Reaction: 2,5-diamino-6-(ribosylamino)-4-(3H)-pyrimidinone 5'-phosphate + H2O → 5-amino-6-(5'-phosphoribosylamino)uracil + NH3
Location: cytosol
Catalysed by: Homologues of riboflavin biosynthesis protein ribD (LOC_OS03G02600.1), diaminohydroxyphosphoribosylaminopyrimidine deaminase activity (EC 3.5.4.26)
Where:
  5-amino-6-(5'-phosphoribosylamino)uracil = 5-amino-6-(5-phospho-beta-D-ribosylamino)uracil
  Homologues of riboflavin biosynthesis protein ribD (LOC_OS03G02600.1) = any of BjuB03g40780S, BjuA03g13260S
Followed by: step 3

Reaction 3: 5-amino-6-(5-phosphoribosylamino)uracil reductase
Reaction: 5-amino-6-(5'-phosphoribosylamino)uracil + NADPH + H+ → 5-amino-6-(5'-phosphoribitylamino)uracil + NADP+
Location: cytosol
Catalysed by: Homologues of riboflavin biosynthesis protein ribD (LOC_OS03G02600.1), 5-amino-6-(5-phosphoribosylamino)uracil reductase activity (EC 1.1.1.193)
Where:
  5-amino-6-(5'-phosphoribitylamino)uracil = 5-amino-6-(5-phospho-D-ribitylamino)uracil

Reaction 4: riboflavin kinase
Reaction: RIB + ATP → FMN + ADP
Location: cytosol
Catalysed by: BjuB05g49660S, riboflavin kinase activity (EC 2.7.1.26)
Where:
  RIB = riboflavin(1-)

Participating genes (9): BjuA02g33110S, BjuA03g13260S, BjuA09g10620S, BjuB02g15080S, BjuB03g40780S, BjuB05g30230S, BjuB05g49660S, BjuB07g35700S, BjuUnng23420S